DTTP biosynthesis in Nocardioides daedukensis

Class: Pyrimidine metabolism. Proteins placed by automatic annotation (unreviewed entries).

Member: thymidylate synthase (EC 2.1.1.45). Genes: thyA (BJ980_000231, A0A7Y9RZD8)
  dUMP + (6R)-5,10-methylene-5,6,7,8-tetrahydrofolate = 7,8-dihydrofolate + dTMP [RHEA:12104]
